Thiamine metabolism in Postia placenta (strain ATCC 44394 / Madison 698-R)
Subsystem of Path2Models BMID000000140988, a genome-scale metabolic model of Postia placenta (strain ATCC 44394 / Madison 698-R). It holds 5 reactions and 2 genes.
The model assigns no subsystems; reactions are grouped by the KEGG pathway of their KEGG reaction, so a group may be only a fragment of its pathway. Arrows are two-way because the pipeline did not curate directions.

- Thiamin triphosphate + ADP <=> ATP + Thiamine diphosphate in the intracellular. ATP:thiamine-diphosphate phosphotransferase (EC 2.7.4.15, 2.7.6.2), encoded by POSPLDRAFT_36180. KEGG R00616.
- H(+) + AMP + Thiamine diphosphate <=> ATP + Thiamine in the intracellular. ATP:thiamine diphosphotransferase (EC 2.7.6.2), encoded by POSPLDRAFT_36180. KEGG R00619.
- Thiamin triphosphate + H2O <=> H(+) + Thiamine diphosphate + phosphate in the intracellular. Thiamin-triphosphate phosphohydrolase (EC 3.6.1.28), encoded by POSPLDRAFT_36180. KEGG R00618.
- H(+) + ADP + 4-methyl-5-(2-phosphonatooxyethyl)thiazole(2-) <=> ATP + 5-(2-hydroxyethyl)-4-methylthiazole in the intracellular. ATP:4-methyl-5-(2-hydroxyethyl)-thiazole 2-phosphotransferase (EC 2.7.1.50), encoded by POSPLDRAFT_88528. KEGG R04448.
- H(+) + 2-Methyl-4-amino-5-hydroxymethylpyrimidine diphosphate + 4-methyl-5-(2-phosphonatooxyethyl)thiazole(2-) <=> diphosphate(3-) + thiamine(1+) monophosphate(2-) in the intracellular. 2-methyl-4-amino-5-hydroxymethylpyrimidine-diphosphate:4-methyl-5-(2-phosphoethyl)-thiazole 2-methyl-4-aminopyridine-5-methenyltransferase (EC 2.5.1.3), encoded by POSPLDRAFT_88528. KEGG R03223.

Genes: POSPLDRAFT_36180, POSPLDRAFT_88528